3,4',5-trihydroxystilbene biosynthesis in Olea europaea

Class: Phytoalexin biosynthesis. Proteins placed by automatic annotation (unreviewed entries).

Sub-pathway: 3,4',5-trihydroxystilbene from trans-4-coumarate
Step 1 of 2: 4-coumarate--CoA ligase (EC 6.2.1.12). Genes: 4CL (J9XGZ1), 4CL1 (A0A649ZUF2)
  (E)-4-coumarate + ATP + CoA = (E)-4-coumaroyl-CoA + AMP + diphosphate [RHEA:19641]
  (E)-4-coumarate + ATP + H(+) = (E)-4-coumaroyl-AMP + diphosphate [RHEA:72419]
  (E)-4-coumaroyl-AMP + CoA = (E)-4-coumaroyl-CoA + AMP + H(+) [RHEA:72423]

Not placed at a step:
Other members. Genes: 4CL2 (A0A649ZUC8), 4CL4 (A0A649ZUG3)
